# Histidine metabolism - Streptomyces armeniacus
KEGG pathway sarm00340
Organism: Streptomyces armeniacus (Prokaryotes > Bacteria > Actinomycetota > Streptomyces)
Projected from a reference pathway through KEGG orthologs, so not all of it need apply to this organism.
Class: Metabolism > Amino acid metabolism

Histidine biosynthesis, PRPP => histidine (module M00026, complete in this genome)
1) 5-Phospho-alpha-D-ribose 1-diphosphate <=> 1-(5-Phospho-D-ribosyl)-ATP. 1-(5-Phospho-D-ribosyl)-ATP + Diphosphate <=> ATP + 5-Phospho-alpha-D-ribose 1-diphosphate (R01071, EC 2.4.2.17). Catalysed by ATP phosphoribosyltransferase: DVA86_12380.
2) 1-(5-Phospho-D-ribosyl)-ATP => Phosphoribosyl-AMP. 1-(5-Phospho-D-ribosyl)-ATP + H2O <=> Phosphoribosyl-AMP + Diphosphate (R04035, EC 3.6.1.31). Catalysed by phosphoribosyl-ATP pyrophosphohydrolase: DVA86_12385.
3) Phosphoribosyl-AMP => 5-(5-Phospho-D-ribosylaminoformimino)-1-(5-phosphoribosyl)-imidazole-4-carboxamide. Phosphoribosyl-AMP + H2O <=> 5-(5-Phospho-D-ribosylaminoformimino)-1-(5-phosphoribosyl)-imidazole-4-carboxamide (R04037, EC 3.5.4.19). Catalysed by phosphoribosyl-AMP cyclohydrolase: DVA86_28870.
4) 5-(5-Phospho-D-ribosylaminoformimino)-1-(5-phosphoribosyl)-imidazole-4-carboxamide <=> N-(5'-Phospho-D-1'-ribulosylformimino)-5-amino-1-(5''-phospho-D-ribosyl)-4-imidazolecarboxamide (R04640, EC 5.3.1.16). Catalysed by phosphoribosyl isomerase A: DVA86_08480.
5) N-(5'-Phospho-D-1'-ribulosylformimino)-5-amino-1-(5''-phospho-D-ribosyl)-4-imidazolecarboxamide => D-erythro-1-(Imidazol-4-yl)glycerol 3-phosphate. N-(5'-Phospho-D-1'-ribulosylformimino)-5-amino-1-(5''-phospho-D-ribosyl)-4-imidazolecarboxamide + L-Glutamine <=> D-erythro-1-(Imidazol-4-yl)glycerol 3-phosphate + 1-(5'-Phosphoribosyl)-5-amino-4-imidazolecarboxamide + L-Glutamate (R04558, EC 4.3.2.10). Catalysed by imidazole glycerol-phosphate synthase subunit HisF: DVA86_08490; imidazole glycerol-phosphate synthase subunit HisH: DVA86_08475.
6) D-erythro-1-(Imidazol-4-yl)glycerol 3-phosphate => 3-(Imidazol-4-yl)-2-oxopropyl phosphate. D-erythro-1-(Imidazol-4-yl)glycerol 3-phosphate <=> 3-(Imidazol-4-yl)-2-oxopropyl phosphate + H2O (R03457, EC 4.2.1.19). Catalysed by imidazoleglycerol-phosphate dehydratase: DVA86_08470.
7) 3-(Imidazol-4-yl)-2-oxopropyl phosphate <=> L-Histidinol phosphate. L-Histidinol phosphate + 2-Oxoglutarate <=> 3-(Imidazol-4-yl)-2-oxopropyl phosphate + L-Glutamate (R03243, EC 2.6.1.9). Catalysed by histidinol-phosphate aminotransferase: DVA86_08465, hisC (DVA86_29835), DVA86_30365.
8) L-Histidinol phosphate => L-Histidinol. L-Histidinol phosphate + H2O <=> L-Histidinol + Orthophosphate (R03013, EC 3.1.3.15). Catalysed by histidinol-phosphatase: hisN (DVA86_01540).
9) L-Histidinol => L-Histidinal. L-Histidinol + NAD+ <=> L-Histidinal + NADH + H+ (R03012, EC 1.1.1.23). Catalysed by histidinol dehydrogenase: hisD (DVA86_08460).
10) L-Histidinal => L-Histidine. L-Histidinal + H2O + NAD+ <=> L-Histidine + NADH + H+ (R01163, EC 1.1.1.23). Catalysed by histidinol dehydrogenase: hisD.

Histidine degradation, histidine => N-formiminoglutamate => glutamate (module M00045, partly present)
1) L-Histidine => Urocanate. L-Histidine <=> Urocanate + Ammonia (R01168, EC 4.3.1.3). Catalysed by histidine ammonia-lyase: hutH (DVA86_15470).
2) Urocanate => 4-Imidazolone-5-propanoate. 4-Imidazolone-5-propanoate <=> Urocanate + H2O (R02914, EC 4.2.1.49). Catalysed by urocanate hydratase: DVA86_15925.
3) 4-Imidazolone-5-propanoate => N-Formimino-L-glutamate. 4-Imidazolone-5-propanoate + H2O <=> N-Formimino-L-glutamate (R02288, EC 3.5.2.7). Catalysed by imidazolonepropionase: DVA86_15910.
4) N-Formimino-L-glutamate => N-Formyl-L-glutamate. Reaction R02286. No gene is listed for this step.
5) N-Formyl-L-glutamate => L-Glutamate. Reaction R00525. No gene is listed for this step.

Further reactions
  Imidazole-4-acetaldehyde => Imidazole-4-acetate. Imidazole-4-acetaldehyde + NAD+ + H2O <=> Imidazole-4-acetate + NADH + H+ (R04065, EC 1.2.1.3). Catalysed by aldehyde dehydrogenase (NAD+): DVA86_08720, DVA86_13995, DVA86_15615, DVA86_16525, DVA86_18505.

Modules complete in this genome
  Histidine biosynthesis, PRPP => histidine (M00026)
